Pathway: Biosynthesis of various other secondary metabolites - Microbacterium sp. No. 7
KEGG pathway mio00997
Organism: Microbacterium sp. No. 7 (Prokaryotes > Bacteria > Actinomycetota > Microbacterium)
Projected from a reference pathway through KEGG orthologs, so not all of it need apply to this organism.
Class: Metabolism > Biosynthesis of other secondary metabolites

Grixazone biosynthesis, aspartate 4-semialdehyde => grixazone B (module M00905, partly present)
(1) L-Aspartate 4-semialdehyde => 2-Amino-4,5-dihydroxy-6-oxo-7-(phosphooxy)heptanoate. 2-Amino-4,5-dihydroxy-6-oxo-7-(phosphooxy)heptanoate <=> Glycerone phosphate + L-Aspartate 4-semialdehyde (R10673, EC 4.1.2.56). Catalysed by 2-amino-4,5-dihydroxy-6-oxo-7-(phosphooxy)heptanoate synthase: AOA12_03105.
(2) 2-Amino-4,5-dihydroxy-6-oxo-7-(phosphooxy)heptanoate => 3-Amino-4-hydroxybenzoate. 2-Amino-4,5-dihydroxy-6-oxo-7-(phosphooxy)heptanoate <=> 3-Amino-4-hydroxybenzoate + Orthophosphate + 2 H2O (R10469, EC 4.1.99.20). Catalysed by 3-amino-4-hydroxybenzoic acid synthase: AOA12_03110.
(3) 3-Amino-4-hydroxybenzoate => Grixazone B. Reaction R10720. No gene is listed for this step.

Further reactions
* Dimethylallyl diphosphate + Isopentenyl diphosphate <=> Diphosphate + Geranyl diphosphate (R01658, EC 2.5.1.1). Catalysed by geranylgeranyl diphosphate synthase, type I: AOA12_13270.
* Geranyl diphosphate + Isopentenyl diphosphate <=> Diphosphate + trans,trans-Farnesyl diphosphate (R02003, EC 2.5.1.10). Catalysed by geranylgeranyl diphosphate synthase, type I: AOA12_13270.
* trans,trans-Farnesyl diphosphate + Isopentenyl diphosphate <=> Diphosphate + Geranylgeranyl diphosphate (R02061, EC 2.5.1.29). Catalysed by geranylgeranyl diphosphate synthase, type I: AOA12_13270.
